# beta-Lactam resistance - Phyllobacterium pellucidum
KEGG pathway pped01501
Organism: Phyllobacterium pellucidum (Prokaryotes > Bacteria > Alphaproteobacteria > Phyllobacterium)
Genes are placed on KEGG's reference pathway by orthology. The organism may not use every step.
Only part of this genome's gene assignments is listed here.
Class: Human Diseases > Drug resistance: antimicrobial

The beta-lactam antibiotics are the most widely used group of antibiotics, which exert their effect by interfering with the structural crosslinking of peptidoglycans in bacterial cell walls. Over the past decades, a rapid increase in the number of beta-lactam-resistant clinical isolates is observed. Bacterial resistance to beta-lactam antibiotics can be achieved by any of the following strategies: producing inactivating enzymes called beta-lactamases, altering the beta-lactam targets of penicillin-binding proteins (PBPs), reducing transport of beta-lactams into the periplasmic space via changes in porins, and using the mechanisms for exclusion of beta-lactams by way of efflux pumps. Resistance may result from intrinsic properties of organisms, through gene mutations, and through plasmid- and transposon-specified genes.

## Interactions and regulation (reference wiring, genes placed by orthology)
- bla inhibits beta-Lactam antibiotics.
- beta-Lactam antibiotics inhibits LLE51_003370 [acrB].
- beta-Lactam antibiotics indirectly activates oppB/LLE51_018155 [oppA]/LLE51_018140 [oppF].
- oppB/LLE51_018155 [oppA]/LLE51_018140 [oppF] indirectly activates nagZ.

## Genes
- nagZ (LLE51_012420): beta-N-acetylhexosaminidase [K01207; EC 3.2.1.52]
- LLE51_018140: ABC transporter ATP-binding protein [K10823]
- LLE51_018155: peptide ABC transporter substrate-binding protein [K15580]
- oppB (LLE51_018150): oligopeptide transport system permease protein [K15581]
- bla (LLE51_008140): beta-lactamase class A [K17836; EC 3.5.2.6]
- LLE51_003370: efflux RND transporter permease subunit [K18138]
